# Vesicle trafficking > multi-pathway trafficking regulation > target membrane fusion > SNARE membrane fusion complexes > Qa-type SNARE components > SYP8-group component

Organism: Solanum lycopersicum
Source: MapMan bin assignment (MapMan store resource 539)

Genes assigned to this bin (2):
- LOC101247988 (syntaxin-81-like)
- LOC101249911 (syntaxin-81)

Identifier: 22.5.3.1.1.5
Parent bin: Vesicle trafficking > multi-pathway trafficking regulation > target membrane fusion > SNARE membrane fusion complexes > Qa-type SNARE components
